# Homologous recombination - Octopus sinensis (East Asian common octopus)
KEGG pathway osn03440
Organism: Octopus sinensis (East Asian common octopus) (Eukaryotes > Animals > other Protostomes > Mollusks)
The steps and any description are KEGG's general ones. This genome's genes are matched to them by orthology.
Class: Genetic Information Processing > Replication and repair

Homologous recombination (HR) is essential for the accurate repair of DNA double-strand breaks (DSBs), potentially lethal lesions. HR takes place in the late S-G2 phase of the cell cycle and involves the generation of a single-stranded region of DNA, followed by strand invasion, formation of a Holliday junction, DNA synthesis using the intact strand as a template, branch migration and resolution. It is investigated that RecA/Rad51 family proteins play a central role. The breast cancer susceptibility protein Brca2 and the RecQ helicase BLM (Bloom syndrome mutated) are tumor suppressors that maintain genome integrity, at least in part, through HR.

## Interactions and regulation (reference wiring, genes placed by orthology)
- Key: -> activation, -| inhibition, => induced expression, =| repressed expression, --- binding, -+- dissociation, ..> indirect effect, -/- lost interaction, ... state change.
- 115232583 [ATM] phosphorylates 115216805 [BRCA1]
- 115216805 [BRCA1] --- 115213081 [BRIP1]; 115210247 [RBBP8]; 115213211 [PALB2]
- 115216805 [BRCA1] is linked to 115214409 [BRCA2] and 115230834 [SHFM1] (relation type not given)
- 115210247 [RBBP8] --- 115223932 [MRE11]
- 115213081 [BRIP1] --- 115220846 [TOPBP1]
- 115214409 [BRCA2] --- 115230834 [SHFM1]
- 115213211 [PALB2] --- 115214409 [BRCA2]
- 115217443 [RAD50] --- 115223932 [MRE11]; 115210247 [RBBP8]
- 115217443 [RAD50] is linked to 115210726 [NBN] (relation type not given)
- 115214049 [BABAM] --- 115217324 [BRE]; 115223759 [BRCC3]/118763026 [BRCC3]
- 115214324 [SYCP3] -| 115214409 [BRCA2]

## Genes
- 115212391: single-stranded DNA-binding protein, mitochondrial [K03111]
- 115217443: DNA repair protein RAD50 isoform X1 [K10866; EC 3.6.-.-]
- 115223932: double-strand break repair protein MRE11 [K10865]
- 115210726: nibrin isoform X2 [K10867]
- 115232583: serine-protein kinase ATM isoform X1 [K04728; EC 2.7.11.1]
- 115216805: breast cancer type 1 susceptibility protein homolog isoform X5 [K10605; EC 2.3.2.27]
- 115210247: uncharacterized protein LOC115210247 isoform X1 [K20773; EC 3.1.-.-]
- 115213081: Fanconi anemia group J protein homolog [K15362; EC 5.6.2.3]
- 115220846: DNA topoisomerase 2-binding protein 1-like isoform X1 [K10728]
- 115214049: BRISC and BRCA1-A complex member 1 [K20776]
- 115217324: BRISC and BRCA1-A complex member 2 [K12173]
- 115223759: lys-63-specific deubiquitinase BRCC36 [K11864; EC 3.4.19.-]
- 118763026: lys-63-specific deubiquitinase BRCC36-like [K11864; EC 3.4.19.-]
- 115213211: uncharacterized protein LOC115213211 [K10897]
- 115214409: breast cancer type 2 susceptibility protein-like isoform X1 [K08775]
- 115230834: 26S proteasome complex subunit SEM1 [K10881]
- 115214324: synaptonemal complex protein 3-like [K19528]
- 115224297: replication protein A 70 kDa DNA-binding subunit isoform X1 [K07466]
- 115218625: replication protein A 32 kDa subunit isoform X1 [K10739]
- 115227970: replication protein A 32 kDa subunit-like [K10739]
- 115215096: replication protein A 14 kDa subunit-like [K10740]
- 115211888: DNA repair protein RAD51 homolog 1 [K04482]
- 115224048: DNA repair and recombination protein rti1-like [K10873]
- 115210636: DNA repair protein RAD51 homolog 2-like [K10869]
- 115224865: DNA repair protein RAD51 homolog 3 [K10870]
- 115217183: DNA repair protein RAD51 homolog 4-like isoform X2 [K10871]
- 115222764: DNA repair protein XRCC2-like [K10879]
- 115217405: DNA repair protein XRCC3-like isoform X1 [K10880]
- 115218480: DNA repair and recombination protein RAD54-like [K10875; EC 5.6.2.-]
- 115216521: DNA repair and recombination protein RAD54B isoform X4 [K10877; EC 5.6.2.-]
- 115217496: DNA polymerase delta catalytic subunit [K02327; EC 2.7.7.7]
- 115223493: DNA polymerase delta subunit 2 [K02328]
- 115211748: DNA polymerase delta subunit 3 isoform X1 [K03504]
- 115222552: DNA polymerase delta subunit 4 [K03505]
- 115225861: Bloom syndrome protein homolog isoform X1 [K10901; EC 5.6.2.4]
- 115224247: DNA topoisomerase 3-alpha isoform X1 [K03165; EC 5.6.2.1]
- 115232347: DNA topoisomerase 3-beta-1 [K03165; EC 5.6.2.1]
- 115209745: crossover junction endonuclease MUS81-like isoform X1 [K08991; EC 3.1.22.-]
- 115211950: crossover junction endonuclease EME1 isoform X1 [K10882; EC 3.1.22.-]
